# Thiamine metabolism - Zobellella sp. DQSA1
KEGG pathway zob00730
Organism: Zobellella sp. DQSA1 (Prokaryotes > Bacteria > other Gammaproteobacteria > Zobellella)
Genes are placed on KEGG's reference pathway by orthology. The organism may not use every step.
Only part of this genome's gene assignments is listed here.
Class: Metabolism > Metabolism of cofactors and vitamins

## Thiamine biosynthesis, prokaryotes, AIR (+ DXP/tyrosine) => TMP/TPP (module M00127, complete in this genome)
Step 1: Sulfur-carrier protein => Adenylyl-[sulfur-carrier protein]. Reaction R07459.
Step 2: Adenylyl-[sulfur-carrier protein] => Thiocarboxy-[sulfur-carrier protein]. [Enzyme]-S-sulfanylcysteine + Adenylyl-[sulfur-carrier protein] + Reduced acceptor <=> AMP + Thiocarboxy-[sulfur-carrier protein] + [Enzyme]-cysteine + Acceptor (R07461, EC 2.8.1.4). Catalysed by tRNA uracil 4-sulfurtransferase: thiI (ACEVBK_14735).
Step 3: New starting compound: L-Tyrosine => Iminoglycine. L-Tyrosine + S-Adenosyl-L-methionine + Reduced acceptor <=> Iminoglycine + 4-Cresol + 5'-Deoxyadenosine + L-Methionine + Acceptor (R10246, EC 4.1.99.19). Catalysed by 2-iminoacetate synthase: thiH (ACEVBK_00285).
Step 4: 1-Deoxy-D-xylulose 5-phosphate + Iminoglycine + Thiocarboxy-[sulfur-carrier protein] => 2-[(2R,5Z)-2-Carboxy-4-methylthiazol-5(2H)-ylidene]ethyl phosphate. Reaction R10247.
Step 5: 2-[(2R,5Z)-2-Carboxy-4-methylthiazol-5(2H)-ylidene]ethyl phosphate => 2-(2-Carboxy-4-methylthiazol-5-yl)ethyl phosphate. Reaction R09977.
Step 6: New starting compound: Aminoimidazole ribotide => 4-Amino-2-methyl-5-(phosphooxymethyl)pyrimidine. Aminoimidazole ribotide + S-Adenosyl-L-methionine <=> 4-Amino-2-methyl-5-(phosphooxymethyl)pyrimidine + 5'-Deoxyadenosine + L-Methionine + Formate + CO (R03472, EC 4.1.99.17). Catalysed by phosphomethylpyrimidine synthase: thiC (ACEVBK_00260).
Step 7: 4-Amino-2-methyl-5-(phosphooxymethyl)pyrimidine => 4-Amino-5-hydroxymethyl-2-methylpyrimidine diphosphate. ATP + 4-Amino-2-methyl-5-(phosphooxymethyl)pyrimidine <=> ADP + 4-Amino-5-hydroxymethyl-2-methylpyrimidine diphosphate (R04509, EC 2.7.4.7). Catalysed by hydroxymethylpyrimidine/phosphomethylpyrimidine kinase: thiD (ACEVBK_19225); hydroxymethylpyrimidine kinase / phosphomethylpyrimidine kinase / thiamine-phosphate diphosphorylase: thiE (ACEVBK_00265).
Step 8: 4-Amino-5-hydroxymethyl-2-methylpyrimidine diphosphate + 2-(2-Carboxy-4-methylthiazol-5-yl)ethyl phosphate => Thiamin monophosphate. 4-Amino-5-hydroxymethyl-2-methylpyrimidine diphosphate + 2-(2-Carboxy-4-methylthiazol-5-yl)ethyl phosphate <=> Thiamin monophosphate + Diphosphate + CO2 (R10712, EC 2.5.1.3). Catalysed by hydroxymethylpyrimidine kinase / phosphomethylpyrimidine kinase / thiamine-phosphate diphosphorylase: thiE.
Step 9: Thiamin monophosphate => Thiamin diphosphate. ATP + Thiamin monophosphate <=> ADP + Thiamin diphosphate (R00617, EC 2.7.4.16). Catalysed by thiamine-monophosphate kinase: thiL (ACEVBK_14935).

## Thiamine salvage pathway, HMP/HET => TMP (module M00899, partly present)
Step 1: 5-(2-Hydroxyethyl)-4-methylthiazole => 4-Methyl-5-(2-phosphooxyethyl)thiazole. Reaction R04448.
Step 2: New starting compound: 4-Amino-5-hydroxymethyl-2-methylpyrimidine => 4-Amino-2-methyl-5-(phosphooxymethyl)pyrimidine. ATP + 4-Amino-5-hydroxymethyl-2-methylpyrimidine <=> ADP + 4-Amino-2-methyl-5-(phosphooxymethyl)pyrimidine (R03471, EC 2.7.1.49). Catalysed by hydroxymethylpyrimidine/phosphomethylpyrimidine kinase: thiD; hydroxymethylpyrimidine kinase / phosphomethylpyrimidine kinase / thiamine-phosphate diphosphorylase: thiE.
Step 3: 4-Amino-2-methyl-5-(phosphooxymethyl)pyrimidine => 4-Amino-5-hydroxymethyl-2-methylpyrimidine diphosphate. Reaction R04509 (thiD, thiE), as in step 7 of module M00127.
Step 4: 4-Amino-5-hydroxymethyl-2-methylpyrimidine diphosphate + 4-Methyl-5-(2-phosphooxyethyl)thiazole => Thiamin monophosphate. 4-Amino-5-hydroxymethyl-2-methylpyrimidine diphosphate + 4-Methyl-5-(2-phosphooxyethyl)thiazole <=> Diphosphate + Thiamin monophosphate (R03223, EC 2.5.1.3). Catalysed by hydroxymethylpyrimidine kinase / phosphomethylpyrimidine kinase / thiamine-phosphate diphosphorylase: thiE.

## Further reactions
Thiamin monophosphate => Thiamine. Thiamin monophosphate + H2O <=> Thiamine + Orthophosphate (R02135, EC 3.1.3.100). Catalysed by ribosome biogenesis GTPase / thiamine phosphate phosphatase: rsgA (ACEVBK_15690).
Thiamin diphosphate => Thiamin monophosphate. Thiamin diphosphate + H2O <=> Thiamin monophosphate + Orthophosphate (R00615, EC 3.6.1.-). Catalysed by ribosome biogenesis GTPase / thiamine phosphate phosphatase: rsgA.
Thiamin diphosphate => Thiamin triphosphate. Thiamin diphosphate + ADP <=> Thiamin triphosphate + AMP (R11319, EC 2.7.4.3). Catalysed by adenylate kinase: adk (ACEVBK_11025).
D-Glyceraldehyde 3-phosphate + Pyruvate => 1-Deoxy-D-xylulose 5-phosphate. Pyruvate + D-Glyceraldehyde 3-phosphate <=> 1-Deoxy-D-xylulose 5-phosphate + CO2 (R05636, EC 2.2.1.7). Catalysed by 1-deoxy-D-xylulose-5-phosphate synthase: dxs (ACEVBK_14760).

## Modules complete in this genome
Thiamine biosynthesis, prokaryotes, AIR (+ DXP/tyrosine) => TMP/TPP (M00127)
